Peptidoglycan biosynthesis in Chromobacterium violaceum

Class: Cell wall biogenesis. Proteins placed by automatic annotation (unreviewed entries).

Member: D-alanine--D-alanine ligase (EC 6.3.2.4). Genes: ddl (CBW21_02180, A0A1R0MXD6), ddl (CBW21_15320, A0A202B7F6)
  2 D-alanine + ATP = D-alanyl-D-alanine + ADP + phosphate + H(+) [RHEA:11224]
Member: UDP-N-acetylmuramate dehydrogenase (EC 1.3.1.98). Genes: murB (CBW21_15745, A0A202B6A1)
  UDP-N-acetyl-alpha-D-muramate + NADP(+) = UDP-N-acetyl-3-O-(1-carboxyvinyl)-alpha-D-glucosamine + NADPH + H(+) [RHEA:12248]
Member: glutamate racemase (EC 5.1.1.3). Genes: murI (CBW21_05820, A0A202BDG8)
  L-glutamate = D-glutamate [RHEA:12813]
Member: UDP-N-acetylmuramoyl-L-alanine--D-glutamate ligase (EC 6.3.2.9). Genes: murD (CBW21_02160, A0A202BFB4)
  UDP-N-acetyl-alpha-D-muramoyl-L-alanine + D-glutamate + ATP = UDP-N-acetyl-alpha-D-muramoyl-L-alanyl-D-glutamate + ADP + phosphate + H(+) [RHEA:16429]
Member: UDP-N-acetylglucosamine 1-carboxyvinyltransferase (EC 2.5.1.7). Genes: murA (CBW21_19740, A0A1R0MVC3)
  phosphoenolpyruvate + UDP-N-acetyl-alpha-D-glucosamine = UDP-N-acetyl-3-O-(1-carboxyvinyl)-alpha-D-glucosamine + phosphate [RHEA:18681]
Member: UDP-N-acetylmuramate--L-alanine ligase (EC 6.3.2.8). Genes: murC (CBW21_02175, A0A1R0MX59)
  UDP-N-acetyl-alpha-D-muramate + L-alanine + ATP = UDP-N-acetyl-alpha-D-muramoyl-L-alanine + ADP + phosphate + H(+) [RHEA:23372]
Member: UDP-N-acetylmuramoyl-L-alanyl-D-glutamate--2,6-diaminopimelate ligase (EC 6.3.2.13). Genes: murE (CBW21_02145, A0A202BEW0)
  UDP-N-acetyl-alpha-D-muramoyl-L-alanyl-D-glutamate + meso-2,6-diaminopimelate + ATP = UDP-N-acetyl-alpha-D-muramoyl-L-alanyl-gamma-D-glutamyl-meso-2,6-diaminopimelate + ADP + phosphate + H(+) [RHEA:23676]
Member: peptidoglycan glycosyltransferase (EC 2.4.99.28). Genes: CBW21_14875 (A0A202B6W2), mtgA (CBW21_07885, A0A202BCD1), mrdB (CBW21_02085, A0A202BEV2), ftsW (CBW21_02165, A0A202BFH0), CBW21_00160 (A0A202BFX4)
  [GlcNAc-(1->4)-Mur2Ac(oyl-L-Ala-gamma-D-Glu-L-Lys-D-Ala-D-Ala)](n)-di-trans,octa-cis-undecaprenyl diphosphate + beta-D-GlcNAc-(1->4)-Mur2Ac(oyl-L-Ala-gamma-D-Glu-L-Lys-D-Ala-D-Ala)-di-trans,octa-cis-undecaprenyl diphosphate = [GlcNAc-(1->4)-Mur2Ac(oyl-L-Ala-gamma-D-Glu-L-Lys-D-Ala-D-Ala)](n+1)-di-trans,octa-cis-undecaprenyl diphosphate + di-trans,octa-cis-undecaprenyl diphosphate + H(+) [RHEA:23708]
Member: UDP-N-acetylmuramoyl-tripeptide--D-alanyl-D-alanine ligase (EC 6.3.2.10). Genes: murF (CBW21_02150, A0A202BF24)
  D-alanyl-D-alanine + UDP-N-acetyl-alpha-D-muramoyl-L-alanyl-gamma-D-glutamyl-meso-2,6-diaminopimelate + ATP = UDP-N-acetyl-alpha-D-muramoyl-L-alanyl-gamma-D-glutamyl-meso-2,6-diaminopimeloyl-D-alanyl-D-alanine + ADP + phosphate + H(+) [RHEA:28374]
Member: phospho-N-acetylmuramoyl-pentapeptide-transferase (EC 2.7.8.13). Genes: mraY (CBW21_02155, A0A1R0MX71)
  UDP-N-acetyl-alpha-D-muramoyl-L-alanyl-gamma-D-glutamyl-meso-2,6-diaminopimeloyl-D-alanyl-D-alanine + di-trans,octa-cis-undecaprenyl phosphate = di-trans,octa-cis-undecaprenyl diphospho-N-acetyl-alpha-D-muramoyl-L-alanyl-D-glutamyl-meso-2,6-diaminopimeloyl-D-alanyl-D-alanine + UMP [RHEA:28386]
Member: undecaprenyldiphospho-muramoylpentapeptide beta-N-acetylglucosaminyltransferase (EC 2.4.1.227). Genes: murG (CBW21_02170, A0A202BFB9)
  di-trans,octa-cis-undecaprenyl diphospho-N-acetyl-alpha-D-muramoyl-L-alanyl-D-glutamyl-meso-2,6-diaminopimeloyl-D-alanyl-D-alanine + UDP-N-acetyl-alpha-D-glucosamine = di-trans,octa-cis-undecaprenyl diphospho-[N-acetyl-alpha-D-glucosaminyl-(1->4)]-N-acetyl-alpha-D-muramoyl-L-alanyl-D-glutamyl-meso-2,6-diaminopimeloyl-D-alanyl-D-alanine + UDP + H(+) [RHEA:31227]
Other members. Genes: CBW21_17380 (A0A1R0MFD6), CBW21_22310 (A0A1R0MIR1), murJ (CBW21_07095, A0A1R0MNK6), mrdA (CBW21_02090, A0A1R0MXE1), CBW21_16405 (A0A202B5Y9), ftsI (CBW21_02140, A0A202BEW1)
